A KEGG organism pathway
Organism: Mycolicibacterium holsaticum (Prokaryotes > Bacteria > Actinomycetota > Mycolicibacterium)
Derived from the reference map by orthology, which does not show that the pathway is active here.
Only part of this genome's gene assignments is listed here.

## Genes
  K3U96_21415: DNA-directed RNA polymerase subunit beta' [K03046; EC 2.7.7.6]
  rpoZ (K3U96_14470): DNA-directed RNA polymerase subunit omega [K03060; EC 2.7.7.6]

The pathway described above: RNA polymerase - Mycolicibacterium holsaticum
KEGG pathway mhol03020
Class: Genetic Information Processing > Transcription
